One subsystem of Path2Models BMID000000140726, a genome-scale metabolic model of Thalassiosira pseudonana CCMP1335: 14 reactions and 16 genes.
The model assigns no subsystems; reactions are grouped by the KEGG pathway of their KEGG reaction, so a group may be only a fragment of its pathway. Arrows are two-way because the pipeline did not curate directions.

- beta-D-fructofuranose 6-phosphate(2-) <-> alpha-D-glucose 6-phosphate(2-) in the intracellular. alpha-D-Glucose 6-phosphate ketol-isomerase (EC 5.3.1.9), encoded by THAPSDRAFT_270301 or GPI3. KEGG R02740.
- alpha-D-glucose 6-phosphate(2-) <-> alpha-D-glucose 1-phosphate(2-) in the intracellular. alpha-D-Glucose 1-phosphate 1,6-phosphomutase (EC 5.4.2.10, 5.4.2.2, 5.4.2.5, 5.4.2.6, 5.4.2.8), encoded by PGM2 or THAPSDRAFT_270348 or THAPS_263111. KEGG R00959.
- H(+) + diphosphate(3-) + UDP-D-glucose(2-) <-> H(+) + UTP (3-) + alpha-D-glucose 1-phosphate(2-) in the intracellular. UTP:alpha-D-glucose-1-phosphate uridylyltransferase (EC 2.7.7.9), encoded by THAPSDRAFT_262059. KEGG R00289.
- H(+) + alpha-D-glucose 6-phosphate(2-) + ADP <-> ATP + alpha-D-glucose in the intracellular. ATP:alpha-D-glucose 6-phosphotransferase (EC 2.7.1.1, 2.7.1.2), encoded by GLK1. KEGG R01786.
- H2O + D-glucoside <-> a primary alcohol + alpha-D-glucose in the intracellular. D-Glucoside glucohydrolase (EC 3.2.1.21), encoded by THAPSDRAFT_28413. KEGG R03527.
- H2O + 1,3-beta-D-Glucan <-> 1,3-beta-D-Glucan + alpha-D-glucose in the intracellular. 1,4-alpha-D-Glucan glucohydrolase (EC 3.2.1.58), encoded by THAPSDRAFT_13556. KEGG R03115, R06078.
- H2O + alpha-D-glucose 6-phosphate(2-) <-> phosphate + alpha-D-glucose in the intracellular. alpha-D-Glucose 6-phosphate phosphohydrolase (EC 3.1.3.9), encoded by GLK1. KEGG R01788.
- H(+) + UDP + alpha,alpha-trehalose 6-phosphate(2-) <-> alpha-D-glucose 6-phosphate(2-) + UDP-D-glucose(2-) in the intracellular. UDPglucose:D-glucose-6-phosphate 1-alpha-D-glucosyltransferase (EC 2.4.1.15), encoded by THAPSDRAFT_12729 or THAPSDRAFT_261448 or THAPSDRAFT_31108. KEGG R02737, R06226.
- H2O + UDP-D-glucose(2-) + 2 NAD(+) <-> 3 H(+) + 2 NADH(2-) + UDP-alpha-D-glucuronate(3-) in the intracellular. UDP-glucose:NAD+ 6-oxidoreductase (EC 1.1.1.22), encoded by UGDH1. KEGG R00286.
- H(+) + UDP-alpha-D-glucuronate(3-) <-> CO(2) + UDP-alpha-D-xylose in the intracellular. UDP-D-glucuronate carboxy-lyase (UDP-D-xylose-forming) (EC 4.1.1.35), encoded by DGD2 or DGD1. KEGG R01384.
- H(+) + ADP + beta-D-fructofuranose 6-phosphate(2-) <-> beta-D-fructofuranose + ATP in the intracellular. ATP:D-fructose 6-phosphotransferase (EC 2.7.1.1, 2.7.1.4), encoded by THAPSDRAFT_263374. KEGG R00760, R00867.
- H2O + cellobiose <-> 2 beta-D-glucose in the intracellular. cellobiose glucohydrolase (EC 3.2.1.21), encoded by THAPSDRAFT_28413. KEGG R00026.
- H2O + Cellulose <-> beta-D-glucose + Cellulose in the intracellular. 1,4-beta-D-Glucan glucohydrolase (EC 3.2.1.21), encoded by THAPSDRAFT_28413. KEGG R02887, R06077.
- H2O + alpha,alpha-trehalose 6-phosphate(2-) <-> alpha,alpha-trehalose + phosphate in the intracellular. Trehalose-6-phosphate phosphohydrolase (EC 3.1.3.12), encoded by THAPSDRAFT_12729 or THAPSDRAFT_261448 or THAPSDRAFT_31108. KEGG R02778, R06228.

Subsystem: Starch and sucrose metabolism